Organism: Aliiruegeria haliotis. Proteins placed by automatic annotation (unreviewed entries).

Member: acyl phosphate:glycerol-3-phosphate acyltransferase (EC 2.3.1.275). Genes: plsY (CLV78_103195, A0A2T0RT00)
  an acyl phosphate + sn-glycerol 3-phosphate = a 1-acyl-sn-glycero-3-phosphate + phosphate [RHEA:34075]
Member: phosphate acyltransferase (EC 2.3.1.274). Genes: plsX (CLV78_101726, A0A2T0RZN3)
  a fatty acyl-[ACP] + phosphate = an acyl phosphate + holo-[ACP] [RHEA:42292]

Pathway: phospholipid metabolism (lipid metabolism) in Aliiruegeria haliotis.
